Pathway: alpha-Linolenic acid metabolism - Pogonomyrmex barbatus (red harvester ant)
KEGG pathway pbar00592
Organism: Pogonomyrmex barbatus (red harvester ant) (Eukaryotes > Animals > Insects > Hymenoptera)
Projected from a reference pathway through KEGG orthologs, so not all of it need apply to this organism.
Class: Metabolism > Lipid metabolism

## Reactions
* Phosphatidylcholine => (9Z,12Z,15Z)-Octadecatrienoic acid. Phosphatidylcholine + H2O <=> 1-Acyl-sn-glycero-3-phosphocholine + (9Z,12Z,15Z)-Octadecatrienoic acid (R07859, EC 3.1.1.4). Catalysed by secretory phospholipase A2: 105424558, 105427587, 105429643, 105429656, Pla2 (105430140), 105430361, GXIVsPLA2 (105431240), 105433812; phospholipase B1, membrane-associated: 105427078; calcium-independent phospholipase A2: iPLA2-VIA (105428233).

## Other genes on the map
* 105422537: peroxisomal acyl-coenzyme
* 105428834: probable peroxisomal acyl-coenzyme
